One subsystem of EMBL GEMs Cyclobacterium qasimii M12 11B, a genome-scale metabolic model of Cyclobacterium qasimii M12 11B: 10 reactions and 10 genes.
The model file names no subsystems; reactions are grouped by the subsystem or pathway that their identifiers have in BiGG, VMH, KEGG or MetaCyc, so a group may be only a fragment of its pathway.

1. Phosphoribosylpyrophosphate synthetase, EC 2.7.6.1
   ATP + Alpha-D-Ribose 5-phosphate ⇌ AMP + H+ + 5-Phospho-alpha-D-ribose 1-diphosphate  (cytosol)
   Genes: WP_020890497.1

2. ATP phosphoribosyltransferase, EC 2.4.2.17
   ATP + 5-Phospho-alpha-D-ribose 1-diphosphate → Diphosphate + 1-(5-Phosphoribosyl)-ATP  (cytosol)
   Genes: WP_020892344.1

3. Phosphoribosyl-ATP pyrophosphatase, EC 3.6.1.31
   H2O + 1-(5-Phosphoribosyl)-ATP → H+ + Diphosphate + 1-(5-Phosphoribosyl)-AMP  (cytosol)
   Genes: WP_020892345.1 or WP_020894159.1

4. Phosphoribosyl-AMP cyclohydrolase, EC 3.5.4.19
   H2O + 1-(5-Phosphoribosyl)-AMP → 1-(5-Phosphoribosyl)-5-[(5-phosphoribosylamino)methylideneamino]imidazole-4-carboxamide  (cytosol)
   Genes: WP_020892345.1 or WP_020894159.1

5. 1-(5-phosphoribosyl)-5-[(5-phosphoribosylamino)methylideneamino)imidazole-4-carboxamide isomerase, EC 5.3.1.16
   1-(5-Phosphoribosyl)-5-[(5-phosphoribosylamino)methylideneamino]imidazole-4-carboxamide ⇌ 5-[(5-phospho-1-deoxyribulos-1-ylamino)methylideneamino]-1-(5-phosphoribosyl)imidazole-4-carboxamide  (cytosol)
   Genes: WP_020894157.1

6. Imidazole-glycerol-3-phosphate synthase, EC 4.1.3.-
   L-Glutamine + 5-[(5-phospho-1-deoxyribulos-1-ylamino)methylideneamino]-1-(5-phosphoribosyl)imidazole-4-carboxamide → 5-Amino-1-(5-Phospho-D-ribosyl)imidazole-4-carboxamide + D-erythro-1-(Imidazol-4-yl)glycerol 3-phosphate + L-Glutamate + H+  (cytosol)
   Genes: WP_020894156.1 or (WP_020894156.1 and WP_020894158.1)

7. Imidazoleglycerol-phosphate dehydratase, EC 4.2.1.19
   D-erythro-1-(Imidazol-4-yl)glycerol 3-phosphate → H2O + 3-(Imidazol-4-yl)-2-oxopropyl phosphate  (cytosol)
   Genes: WP_020892347.1

8. Histidinol-phosphate transaminase, EC 2.6.1.9
   L-Glutamate + 3-(Imidazol-4-yl)-2-oxopropyl phosphate → 2-Oxoglutarate + L-Histidinol phosphate  (cytosol)
   Genes: WP_020892346.1

9. Histidinol-phosphatase, EC 3.1.3.15
   H2O + L-Histidinol phosphate → L-Histidinol + Phosphate  (cytosol)
   Genes: WP_020892347.1 or WP_020893160.1

10. Histidinol dehydrogenase, EC 1.1.1.23
   H2O + L-Histidinol + 2 NAD+ → 3 H+ + L-Histidine + 2 NADH  (cytosol)
   Genes: WP_020892345.1

Genes: WP_020892344.1, WP_020892345.1, WP_020892347.1, WP_020893160.1, WP_020892346.1, WP_020894156.1, WP_020894158.1, WP_020894159.1, WP_020894157.1, WP_020890497.1

Subsystem: Histidine metabolism